Glycolysis in Lujinxingia vulgaris

Class: Carbohydrate degradation. Proteins placed by automatic annotation (unreviewed entries).

Sub-pathway: D-glyceraldehyde 3-phosphate and glycerone phosphate from D-glucose
Step 2 of 4: glucose-6-phosphate isomerase (EC 5.3.1.9). Genes: pgi (FRC98_08025, A0A5C6XFE6)
  alpha-D-glucose 6-phosphate = beta-D-fructose 6-phosphate [RHEA:11816]
Step 3 of 4: 6-phosphofructokinase (EC 2.7.1.11). Genes: pfkA (FRC98_04990, A0A5C6XLP2)
  beta-D-fructose 6-phosphate + ATP = beta-D-fructose 1,6-bisphosphate + ADP + H(+) [RHEA:16109]

Sub-pathway: D-glyceraldehyde 3-phosphate from glycerone phosphate
Step 1 of 1: triose-phosphate isomerase (EC 5.3.1.1). Genes: tpiA (FRC98_20270, A0A5C6X0M9)
  D-glyceraldehyde 3-phosphate = dihydroxyacetone phosphate [RHEA:18585]

Sub-pathway: pyruvate from D-glyceraldehyde 3-phosphate
Step 2 of 5: phosphoglycerate kinase (EC 2.7.2.3). Genes: pgk (FRC98_20265, A0A5C6X908)
  (2R)-3-phosphoglycerate + ATP = (2R)-3-phospho-glyceroyl phosphate + ADP [RHEA:14801]
Step 4 of 5: phosphopyruvate hydratase (EC 4.2.1.11). Genes: eno (FRC98_09140, A0A5C6XKQ8)
  (2R)-2-phosphoglycerate = phosphoenolpyruvate + H2O [RHEA:10164]
Step 5 of 5: pyruvate kinase (EC 2.7.1.40). Genes: pyk (FRC98_08035, A0A5C6X8F5)
  pyruvate + ATP = phosphoenolpyruvate + ADP + H(+) [RHEA:18157]

Not placed at a step:
Member: o-succinylbenzoate synthase (EC 4.2.1.113). Genes: menC (FRC98_08600, A0A5C6XKA2)
  (1R,6R)-6-hydroxy-2-succinyl-cyclohexa-2,4-diene-1-carboxylate = 2-succinylbenzoate + H2O [RHEA:10196]
